Methane metabolism - Candidatus Nanohalobium constans
KEGG pathway ncon00680
Organism: Candidatus Nanohalobium constans (Prokaryotes > Archaea > Nanohalarchaeota > Nanohalobium)
Projected from a reference pathway through KEGG orthologs, so not all of it need apply to this organism.
Class: Metabolism > Energy metabolism

Reactions
  Glycine => L-Serine. 5,10-Methylenetetrahydrofolate + Glycine + H2O <=> Tetrahydrofolate + L-Serine (R00945, EC 2.1.2.1). Catalysed by glycine hydroxymethyltransferase: glyA (LC1Nh_0157).
  2-Phospho-D-glycerate <=> Phosphoenolpyruvate. 2-Phospho-D-glycerate <=> Phosphoenolpyruvate + H2O (R00658, EC 4.2.1.11). Catalysed by enolase 1/2/3: eno (LC1Nh_0282).
  Glycerone phosphate <=> D-Fructose 1,6-bisphosphate. D-Fructose 1,6-bisphosphate <=> Glycerone phosphate + D-Glyceraldehyde 3-phosphate (R01068, EC 4.1.2.13). Catalysed by fructose-bisphosphate aldolase, class I: fbaB (LC1Nh_0149).
  D-Fructose 1,6-bisphosphate => D-Fructose 6-phosphate. D-Fructose 1,6-bisphosphate + H2O <=> D-Fructose 6-phosphate + Orthophosphate (R00762, EC 3.1.3.11). Catalysed by fructose-1,6-bisphosphatase I: fbp (LC1Nh_0150).
  L-Serine => 5,10-Methylenetetrahydromethanopterin. L-Serine + 5,6,7,8-Tetrahydromethanopterin <=> 5,10-Methylenetetrahydromethanopterin + Glycine + H2O (R09099, EC 2.1.2.1). Catalysed by glycine hydroxymethyltransferase: glyA.
  2-Phospho-D-glycerate <=> 3-Phospho-D-glycerate (R01518, EC 5.4.2.12). Catalysed by 2,3-bisphosphoglycerate-independent phosphoglycerate mutase: gpmI (LC1Nh_0954).
  Pyruvate => Phosphoenolpyruvate. ATP + Pyruvate + H2O <=> AMP + Phosphoenolpyruvate + Orthophosphate (R00199, EC 2.7.9.2). Catalysed by pyruvate, water dikinase: ppsA (LC1Nh_0232).
  D-Fructose 6-phosphate => D-Fructose 1,6-bisphosphate. ADP + D-Fructose 6-phosphate <=> AMP + D-Fructose 1,6-bisphosphate (R05805, EC 2.7.1.146). Catalysed by ADP-dependent phosphofructokinase/glucokinase: LC1Nh_0114.
